Organism: Cellulomonas persica. Proteins placed by automatic annotation (unreviewed entries).

Other members. Genes: pup (CPE01_24300, A0A510UVH4), prcB (CPE01_24310, A0A510UVP7), prcA (CPE01_24320, A0A510UVV4), pafA (CPE01_24330, A0A510V034)

Pathway: proteasomal Pup-dependent pathway (protein degradation) in Cellulomonas persica.
